Organism: Zymobacter palmae IAM14233, genome GCF_003610015.1 (Gammaproteobacteria); 5 of 6 orthologous groups of one pathway present.

- GlnA, Glutamine synthetase (COG0174; EC 6.3.1.2): ZBT109_RS01960 (WP_051523676.1, 462 aa), ZBT109_RS13385 (WP_027704342.1, 468 aa)
- GltB1, Glutamate synthase domain 1 (COG0067; EC 1.4.1.13): ZBT109_RS03740 (WP_027706234.1, 1483 aa)
- GltB2, Glutamate synthase domain 2 (COG0069; EC 1.4.1.13): ZBT109_RS03740 (WP_027706234.1, 1483 aa)
- GltB3, Glutamate synthase domain 3 (COG0070; EC 1.4.1.13): ZBT109_RS03740 (WP_027706234.1, 1483 aa)
- GltD, NADPH-dependent glutamate synthase small chain (COG0493; EC 1.4.1.13): ZBT109_RS03745 (WP_027706235.1, 477 aa)
Not found in this genome: GdhA (COG0334)

Pathway or system: Glutamine biosynthesis.
